Gut microbiome atlas model msp_0210: Primary bile acid biosynthesis
Organism: unclassified Ruminococcus (metagenomic species pangenome msp_0210)
8 reactions.
The model file names no subsystems; reactions are grouped by the subsystem or pathway that their identifiers have in BiGG, VMH, KEGG or MetaCyc, so a group may be only a fragment of its pathway.

- H2O + Taurocholate <=> Taurine + Cholate in the cytosol. Taurocholate amidohydrolase (EC 3.5.1.24), no gene assigned.
- H2O + Taurochenodeoxycholate <=> Taurine + Chenodiol in the cytosol. chenodeoxycholoyltaurine amidohydrolase (EC 3.5.1.24, 3.5.1.74), no gene assigned.
- H2O + Glycochenodeoxycholate <=> Glycine + Chenodiol in the cytosol. Glycochenodeoxycholate amidohydrolase (EC 3.5.1.24), no gene assigned.
- H2O + Glycocholate <=> Glycine + Cholate in the cytosol. Glycocholate amidohydrolase (EC 3.5.1.24), no gene assigned.
- NADH + H+ + 7alpha-Hydroxy-5beta-cholestan-3-one => NAD + 5beta-Cholestane-3alpha,7alpha-diol in the cytosol. 3alpha,7alpha-Dihydroxy-5beta-cholestane:NAD+ oxidoreductase (EC 1.1.1.50, 1.1.1.53), no gene assigned.
- NADPH + H+ + 7alpha-Hydroxy-5beta-cholestan-3-one => NADP + 5beta-Cholestane-3alpha,7alpha-diol in the cytosol. 3alpha,7alpha-Dihydroxy-5beta-cholestane:NADP+ oxidoreductase (EC 1.1.1.50, 1.1.1.53), no gene assigned.
- NADH + H+ + 7alpha,12alpha-Dihydroxy-5beta-cholestan-3-one => NAD + 3alpha,7alpha,12alpha-Trihydroxycoprostane in the cytosol. 3alpha,7alpha,12alpha-Trihydroxy-5beta-cholestane:NAD+ (EC 1.1.1.50, 1.1.1.53), no gene assigned.
- NADPH + H+ + 7alpha,12alpha-Dihydroxy-5beta-cholestan-3-one => NADP + 3alpha,7alpha,12alpha-Trihydroxycoprostane in the cytosol. 3alpha,7alpha,12alpha-Trihydroxy-5beta-cholestane:NADP+ (EC 1.1.1.50, 1.1.1.53), no gene assigned.